Nucleotide Salvage Pathway in Desulfovibrio fructosivorans JJ
Subsystem of EMBL GEMs Desulfovibrio fructosivorans JJ, a genome-scale metabolic model of Desulfovibrio fructosivorans JJ. It holds 88 reactions and 56 genes.
The model file names no subsystems; reactions are grouped by the subsystem or pathway that their identifiers have in BiGG, VMH, KEGG or MetaCyc, so a group may be only a fragment of its pathway.

1. Adenylate kinase (ADK1), EC 2.7.4.3
   AMP + ATP <-> 2 ADP  (cytosol)
   Genes: WP_005996472.1

2. Adentylate kinase (GTP) (ADK3), EC 2.7.4.4
   AMP + GTP <-> ADP + GDP  (cytosol)
   Genes: WP_005996472.1

3. Adenylate cyclase (ADNCYC), EC 4.6.1.1
   ATP -> CAMP + Diphosphate  (cytosol)
   Genes: WP_005989892.1 or WP_005993563.1 or WP_005996238.1 or WP_043795276.1

4. 3',5'-cyclic-nucleotide phosphodiesterase (PDE1), EC 3.1.4.53
   CAMP + H2O -> AMP + H+  (cytosol)
   Genes: WP_005991071.1

5. Ap4A synthetase (AP4AS), EC 2.7.7
   2 ATP + H+ -> P1,P4-Bis(5'-adenosyl) tetraphosphate + Diphosphate  (cytosol)
   Genes: WP_005995610.1

6. Ap4A hydrolase (AP4AH), EC 3.6.1.41
   P1,P4-Bis(5'-adenosyl) tetraphosphate + H2O -> 2 ADP + 2 H+  (cytosol)
   Genes: WP_043795420.1

7. ATP amine hydrolysis (spontaneous) (ATPHs), EC 3.5.4.18
   ATP + H+ + H2O -> ITP + Ammonium  (cytosol)
   Genes: none (spontaneous)

8. Adentylate kinase (ITP) (ADK4)
   AMP + ITP <-> ADP + IDP  (cytosol)
   Genes: WP_005996472.1

9. Nucleoside triphosphate pyrophosphorylase (itp) (NTPP9), EC 3.6.1.8
   H2O + ITP -> H+ + IMP + Diphosphate  (cytosol)
   Genes: WP_005990569.1 or WP_005990811.1

10. 5'-nucleotidase (IMP) (NTD11), EC 3.1.3.5
   H2O + IMP -> Inosine + Phosphate  (cytosol)
   Genes: WP_005996333.1

11. Purine-nucleoside phosphorylase (Inosine) (PUNP5), EC 2.4.2.15
   Inosine + Phosphate <-> Hypoxanthine + Alpha-D-Ribose 1-phosphate  (cytosol)
   Genes: WP_005995230.1

12. Hypoxanthine dehydrogenase (HXAND), EC 1.17.1.4
   H2O + Hypoxanthine + NAD+ -> H+ + NADH + Xanthine  (cytosol)
   Genes: WP_005994450.1 or WP_043794883.1

13. Purine-nucleoside phosphorylase (Xanthosine) (PUNP7), EC 2.4.2.1
   Phosphate + Xanthosine <-> Alpha-D-Ribose 1-phosphate + Xanthine  (cytosol)
   Genes: WP_005995230.1

14. Purine-nucleoside phosphorylase (Adenosine) (PUNP1), EC 2.4.2.1
   Adenosine + Phosphate <-> Adenine + Alpha-D-Ribose 1-phosphate  (cytosol)
   Genes: WP_005995230.1

15. Adenine deaminase (ADD), EC 3.5.4.2
   Adenine + H+ + H2O -> Hypoxanthine + Ammonium  (cytosol)
   Genes: WP_005990259.1

16. Hypoxanthine phosphoribosyltransferase (Hypoxanthine) (HXPRT), EC 2.4.2.8
   Hypoxanthine + 5-Phospho-alpha-D-ribose 1-diphosphate -> IMP + Diphosphate  (cytosol)
   Genes: WP_005996135.1

17. Purine-nucleoside phosphorylase (Deoxyinosine) (PUNP6), EC 2.4.2.4
   Deoxyinosine + Phosphate <-> 2-Deoxy-D-ribose 1-phosphate + Hypoxanthine  (cytosol)
   Genes: WP_005995230.1

18. Deoxyuridine phosphorylase (DURIPP), EC 2.4.2.4
   Deoxyuridine + Phosphate <-> 2-Deoxy-D-ribose 1-phosphate + Uracil  (cytosol)
   Genes: WP_005995230.1

19. Purine-nucleoside phosphorylase (Deoxyadenosine) (PUNP2), EC 2.4.2.1
   Deoxyadenosine + Phosphate <-> 2-Deoxy-D-ribose 1-phosphate + Adenine  (cytosol)
   Genes: WP_005995230.1

20. Purine-nucleoside phosphorylase (Deoxyguanosine) (PUNP4), EC 2.4.2.4
   Deoxyguanosine + Phosphate <-> 2-Deoxy-D-ribose 1-phosphate + Guanine  (cytosol)
   Genes: WP_005995230.1

21. Guanine deaminase (GUAD), EC 3.5.4.3
   Guanine + H+ + H2O -> Ammonium + Xanthine  (cytosol)
   Genes: WP_005992476.1

22. Xanthine dehydrogenase (XAND), EC 1.17.1.4
   H2O + NAD+ + Xanthine -> H+ + NADH + Urate  (cytosol)
   Genes: WP_005994450.1 or WP_043794883.1

23. Guanine phosphoribosyltransferase (GUAPRT), EC 2.4.2.8
   Guanine + 5-Phospho-alpha-D-ribose 1-diphosphate -> GMP + Diphosphate  (cytosol)
   Genes: WP_005993390.1 or WP_005996135.1

24. Guanylate kinase (GMP:ATP) (GK1), EC 2.7.4.8
   ATP + GMP <-> ADP + GDP  (cytosol)
   Genes: WP_005993771.1

25. 5'-nucleotidase (GMP) (NTD9), EC 3.1.3.5
   GMP + H2O -> Guanosine + Phosphate  (cytosol)
   Genes: WP_005996333.1 or WP_005997012.1

26. Purine-nucleoside phosphorylase (Guanosine) (PUNP3), EC 2.4.2.15
   Guanosine + Phosphate <-> Guanine + Alpha-D-Ribose 1-phosphate  (cytosol)
   Genes: WP_005995230.1

27. Adenine phosphoribosyltransferase (ADPT), EC 2.4.2.8
   Adenine + 5-Phospho-alpha-D-ribose 1-diphosphate -> AMP + Diphosphate  (cytosol)
   Genes: WP_005993390.1

28. Uracil phosphoribosyltransferase (UPPRT), EC 2.4.2.9
   5-Phospho-alpha-D-ribose 1-diphosphate + Uracil -> Diphosphate + UMP  (cytosol)
   Genes: WP_005994602.1 or WP_043795032.1

29. 5'-nucleotidase (UMP) (NTD2), EC 3.1.3.5
   H2O + UMP -> Phosphate + Uridine  (cytosol)
   Genes: WP_005996333.1 or WP_005997012.1

30. UMP kinase (UMPK), EC 2.7.4.4
   ATP + UMP <-> ADP + UDP  (cytosol)
   Genes: WP_005992951.1 or WP_005994048.1 or WP_005994464.1

31. Cytosine deaminase (CSND), EC 3.5.4.1
   Cytosine + H+ + H2O -> Ammonium + Uracil  (cytosol)
   Genes: WP_081458380.1

32. Cytidylate kinase (CMP) (CYTK1), EC 2.7.4.25
   ATP + CMP <-> ADP + CDP  (cytosol)
   Genes: WP_005992951.1

33. Nucleoside-diphosphate kinase (ATP:CDP) (NDPK3), EC 2.7.4.6
   ATP + CDP <-> ADP + CTP  (cytosol)
   Genes: WP_005992529.1 or WP_005996472.1

34. Nucleoside triphosphate pyrophosphorylase (ctp) (NTPP4), EC 3.6.1.8
   CTP + H2O -> CMP + H+ + Diphosphate  (cytosol)
   Genes: WP_005990811.1 or WP_005996443.1

35. Ribonucleoside triphosphate reductase  CTP (RNTR3), EC 1.17.4.2
   CTP + Reduced thioredoxin -> DCTP + H2O + Oxidized thioredoxin  (cytosol)
   Genes: WP_005990955.1 or WP_005997219.1

36. Nucleoside-diphosphate kinase (ATP:dCDP) (NDPK7), EC 2.7.4.6
   ATP + DCDP <-> ADP + DCTP  (cytosol)
   Genes: WP_005992529.1 or WP_005996472.1

37. Nucleoside triphosphate pyrophosphorylase (dctp) (NTPP3), EC 3.6.1.65
   DCTP + H2O -> DCMP + H+ + Diphosphate  (cytosol)
   Genes: WP_005990811.1 or WP_005996443.1

38. Cytidylate kinase (dCMP) (CYTK2), EC 2.7.4.25
   ATP + DCMP <-> ADP + DCDP  (cytosol)
   Genes: WP_005992951.1

39. 5'-nucleotidase (dCMP) (NTD3), EC 3.1.3.89
   DCMP + H2O -> Deoxycytidine + Phosphate  (cytosol)
   Genes: WP_005996333.1 or WP_005997012.1

40. Pyruvate kinase(4) (PYK4), EC 2.7.1.40
   CDP + H+ + Phosphoenolpyruvate -> CTP + Pyruvate  (cytosol)
   Genes: WP_005994659.1

41. Ribonucleoside-diphosphate reductase (CDP) (RNDR3), EC 1.17.4.1
   CDP + Reduced thioredoxin -> DCDP + H2O + Oxidized thioredoxin  (cytosol)
   Genes: WP_005990356.1 or WP_005990958.1 or WP_005992813.1

42. Diguanylate cyclase (DGUNC)
   2 GTP -> 2 Diphosphate + Cyclic diguanosine monophosphate  (cytosol)
   Genes: WP_005990028.1 or WP_005990108.1 or WP_005991881.1 or WP_005991890.1 or WP_005992640.1 or WP_005993410.1 or WP_005993819.1 or WP_005995388.1 or WP_005996528.1 or WP_005997062.1 or WP_081458403.1 or WP_085930749.1

43. GTP amine hydrolysis (spontaneous) (GTPHs)
   GTP + H+ + H2O -> Ammonium + XTP  (cytosol)
   Genes: none (spontaneous)

44. Nucleoside triphosphate pyrophosphorylase (xtp) (NTPP11), EC 3.6.1.66
   H2O + XTP -> H+ + Diphosphate + Xanthosine 5'-phosphate  (cytosol)
   Genes: WP_005990569.1

45. 5'-nucleotidase (XMP) (NTD10), EC 3.1.3.5
   H2O + Xanthosine 5'-phosphate -> Phosphate + Xanthosine  (cytosol)
   Genes: WP_005996333.1 or WP_005997012.1

46. Guanylate cyclase (GUACYC), EC 4.6.1.2
   GTP -> 3',5'-Cyclic GMP + Diphosphate  (cytosol)
   Genes: WP_005993563.1

47. 3',5'-cyclic-nucleotide phosphodiesterase (PDE4), EC 3.1.4.35
   3',5'-Cyclic GMP + H2O -> GMP + H+  (cytosol)
   Genes: WP_005991071.1

48. Linear diguanylate phosphodiesterase (LDGUNPD)
   H2O + 5-Phosphoguanylyl(3->5)guanosine -> 2 GMP + H+  (cytosol)

49. Nucleoside-diphosphate kinase (ATP:GDP) (NDPK1), EC 2.7.4.6
   ATP + GDP <-> ADP + GTP  (cytosol)
   Genes: WP_005992529.1 or WP_005996472.1

50. Nucleoside-diphosphate kinase (ATP:UDP) (NDPK2), EC 2.7.4.6
   ATP + UDP <-> ADP + UTP  (cytosol)
   Genes: WP_005992529.1 or WP_005996472.1

51. Nucleoside triphosphate pyrophosphorylase (utp) (NTPP8), EC 3.6.1.8
   H2O + UTP -> H+ + Diphosphate + UMP  (cytosol)
   Genes: WP_005990811.1

52. Ribonucleoside triphosphate reductase  UTP (RNTR4), EC 1.17.4.2
   Reduced thioredoxin + UTP -> DUTP + H2O + Oxidized thioredoxin  (cytosol)
   Genes: WP_005990955.1 or WP_005997219.1

53. DUTP diphosphatase (DUTPDP), EC 3.6.1.23
   DUTP + H2O -> DUMP + H+ + Diphosphate  (cytosol)
   Genes: WP_005991271.1

54. 5'-nucleotidase (dUMP) (NTD1), EC 3.1.3.89
   DUMP + H2O -> Deoxyuridine + Phosphate  (cytosol)
   Genes: WP_005996333.1 or WP_005997012.1

55. Deoxyuridine kinase (ATP:Deoxyuridine) (DURIK1), EC 2.7.1.21
   ATP + Deoxyuridine -> ADP + DUMP + H+  (cytosol)
   Genes: WP_005995713.1

56. Thymidylate synthase (TMDS), EC 2.1.1.45
   DUMP + 5,10-Methylenetetrahydrofolate -> 7,8-Dihydrofolate + DTMP  (cytosol)
   Genes: WP_005995533.1 or WP_005996694.1

57. DTMP kinase (DTMPK), EC 2.7.4.9
   ATP + DTMP <-> ADP + DTDP  (cytosol)
   Genes: WP_005996336.1

58. Nucleoside-diphosphate kinase (ATP:dTDP) (NDPK4), EC 2.7.4.6
   ATP + DTDP <-> ADP + DTTP  (cytosol)
   Genes: WP_005992529.1 or WP_005996472.1

59. Nucleoside triphosphate pyrophosphorylase (dttp) (NTPP7), EC 3.6.1.19
   DTTP + H2O -> DTMP + H+ + Diphosphate  (cytosol)
   Genes: WP_005990811.1

60. 5'-nucleotidase (dTMP) (NTD5), EC 3.1.3.89
   DTMP + H2O -> Phosphate + Thymidine  (cytosol)
   Genes: WP_005996333.1 or WP_005997012.1

61. Thymidine kinase (ATP:thymidine) (TMDK1), EC 2.7.1.21
   ATP + Thymidine -> ADP + DTMP + H+  (cytosol)
   Genes: WP_005995713.1

62. Uridylate kinase (dUMP) (URIDK2r), EC 2.7.4.9
   ATP + DUMP <-> ADP + DUDP  (cytosol)
   Genes: WP_005994464.1

63. Nucleoside-diphosphate kinase (ATP:dUDP) (NDPK6), EC 2.7.4.6
   ATP + DUDP <-> ADP + DUTP  (cytosol)
   Genes: WP_005992529.1 or WP_005996472.1

64. Nicotinate-nucleotide adenylyltransferase (NNATr), EC 2.7.7.18
   ATP + H+ + Nicotinate D-ribonucleotide <-> Deamino-NAD+ + Diphosphate  (cytosol)
   Genes: WP_005992202.1 or WP_005993530.1

65. 5'-nucleotidase (CMP) (NTD4), EC 3.1.3.91
   CMP + H2O -> Cytidine + Phosphate  (cytosol)
   Genes: WP_005996333.1 or WP_005997012.1

66. 5'-nucleotidase (AMP) (NTD7), EC 3.1.3.5
   AMP + H2O -> Adenosine + Phosphate  (cytosol)
   Genes: WP_005996333.1 or WP_005997012.1

67. Adenosine kinase (ADNK1), EC 2.7.1.74
   Adenosine + ATP -> ADP + AMP + H+  (cytosol)
   Genes: WP_005992190.1 or WP_005996472.1

68. Nucleoside triphosphate pyrophosphorylase (gtp) (NTPP2), EC 3.6.1.8
   GTP + H2O -> GMP + H+ + Diphosphate  (cytosol)
   Genes: WP_005990811.1 or WP_005996467.1

69. Nucleoside triphosphate pyrophosphorylase (atp) (NTPP6), EC 3.6.1.8
   ATP + H2O -> AMP + H+ + Diphosphate  (cytosol)
   Genes: WP_005990811.1

70. Pyruvate kinase(2) (PYK2), EC 2.7.1.40
   H+ + Phosphoenolpyruvate + UDP -> Pyruvate + UTP  (cytosol)
   Genes: WP_005994659.1

71. Pyruvate kinase(3) (PYK3), EC 2.7.1.40
   GDP + H+ + Phosphoenolpyruvate -> GTP + Pyruvate  (cytosol)
   Genes: WP_005994659.1

72. Ribonucleoside-diphosphate reductase (ADP) (RNDR1), EC 1.17.4.1
   ADP + Reduced thioredoxin -> DADP + H2O + Oxidized thioredoxin  (cytosol)
   Genes: WP_005990356.1 or WP_005990958.1 or WP_005992813.1

73. Deoxyadenylate kinase (DADK), EC 2.7.4.3
   ATP + DAMP <-> ADP + DADP  (cytosol)
   Genes: WP_005996472.1 or WP_005996833.1

74. Nucleoside-diphosphate kinase (ATP:dADP) (NDPK8), EC 2.7.4.6
   ATP + DADP <-> ADP + DATP  (cytosol)
   Genes: WP_005992529.1 or WP_005996472.1

75. DATP amine hydrolysis (spontaneous) (DATPHs)
   DATP + H+ + H2O -> DITP + Ammonium  (cytosol)
   Genes: none (spontaneous)

76. Nucleoside triphosphate pyrophosphorylase (ditp) (NTPP10), EC 3.6.1.66
   DITP + H2O -> DIMP + H+ + Diphosphate  (cytosol)
   Genes: WP_005990569.1 or WP_005990811.1

77. 5'-nucleotidase (dIMP) (NTD12)
   DIMP + H2O -> Deoxyinosine + Phosphate  (cytosol)

78. Nucleoside triphosphate pyrophosphorylase (datp) (NTPP5), EC 3.6.1.19
   DATP + H2O -> DAMP + H+ + Diphosphate  (cytosol)
   Genes: WP_005990811.1

79. 5'-nucleotidase (dAMP) (NTD6), EC 3.1.3.89
   DAMP + H2O -> Deoxyadenosine + Phosphate  (cytosol)
   Genes: WP_005996333.1 or WP_005997012.1

80. Ribonucleoside-diphosphate reductase (GDP) (RNDR2), EC 1.17.4.1
   GDP + Reduced thioredoxin -> DGDP + H2O + Oxidized thioredoxin  (cytosol)
   Genes: WP_005990356.1 or WP_005990958.1 or WP_005992813.1

81. Deoxyguanylate kinase (dGMP:ATP) (DGK1), EC 2.7.4.8
   ATP + DGMP <-> ADP + DGDP  (cytosol)
   Genes: WP_005993771.1

82. Nucleoside-diphosphate kinase (ATP:dGDP) (NDPK5), EC 2.7.4.6
   ATP + DGDP <-> ADP + DGTP  (cytosol)
   Genes: WP_005992529.1 or WP_005996472.1

83. Nucleoside triphosphate pyrophosphorylase (dgtp) (NTPP1), EC 3.6.1.19
   DGTP + H2O -> DGMP + H+ + Diphosphate  (cytosol)
   Genes: WP_005990811.1 or WP_005996467.1

84. 5'-nucleotidase (dGMP) (NTD8), EC 3.1.3.89
   DGMP + H2O -> Deoxyguanosine + Phosphate  (cytosol)
   Genes: WP_005996333.1 or WP_005997012.1

85. Ribonucleoside-diphosphate reductase (GDP) (glutaredoxin) (RNDR2b)
   GDP + Glutaredoxin (reduced) -> DGDP + Glutaredoxin (oxidized) + H2O  (cytosol)

86. Ribonucleoside-diphosphate reductase (UDP) (RNDR4), EC 1.17.4.1
   Reduced thioredoxin + UDP -> DUDP + H2O + Oxidized thioredoxin  (cytosol)
   Genes: WP_005990356.1 or WP_005990958.1 or WP_005992813.1

87. Ribonucleoside triphosphate reductase  ATP (RNTR1), EC 1.17.4.2
   ATP + Reduced thioredoxin -> DATP + H2O + Oxidized thioredoxin  (cytosol)
   Genes: WP_005990955.1 or WP_005997219.1

88. Ribonucleoside triphosphate reductase  GTP (RNTR2), EC 1.17.4.2
   GTP + Reduced thioredoxin -> DGTP + H2O + Oxidized thioredoxin  (cytosol)
   Genes: WP_005990955.1 or WP_005997219.1

Genes: WP_005990259.1, WP_005996472.1, WP_005989892.1, WP_005993563.1, WP_005996238.1, WP_043795276.1, WP_005992190.1, WP_005993390.1, WP_043795420.1, WP_005995610.1, WP_081458380.1, WP_005992951.1, WP_005996833.1, WP_005993771.1, WP_005990028.1, WP_005990108.1, WP_005991881.1, WP_005991890.1, WP_005992640.1, WP_005993410.1, WP_005993819.1, WP_005995388.1, WP_005996528.1, WP_005997062.1, WP_081458403.1, WP_085930749.1, WP_005996336.1, WP_005995713.1, WP_005995230.1, WP_005991271.1, WP_005992476.1, WP_005996135.1, WP_005994450.1, WP_043794883.1, WP_005992529.1, WP_005992202.1, WP_005993530.1, WP_005996333.1, WP_005997012.1, WP_005990811.1, WP_005996467.1, WP_005990569.1, WP_005996443.1, WP_005991071.1, WP_005994659.1, WP_005990356.1, WP_005990958.1, WP_005992813.1, WP_005990955.1, WP_005997219.1, WP_005995533.1, WP_005996694.1, WP_005994048.1, WP_005994464.1, WP_005994602.1, WP_043795032.1